L-phenylalanine degradation in Penicillium freii

Class: Amino-acid degradation. Proteins placed by automatic annotation (unreviewed entries).

Sub-pathway: acetoacetate and fumarate from L-phenylalanine
Step 6 of 6: fumarylacetoacetase (EC 3.7.1.2). Genes: ACN42_g6075 (A0A101MI58)
  4-fumarylacetoacetate + H2O = acetoacetate + fumarate + H(+) [RHEA:10244]

Not placed at a step:
Other members. Genes: ACN42_g6076 (A0A101MI63), ACN42_g6078 (A0A101MIH9), ACN42_g4543 (A0A101ML54), ACN42_g6977 (A0A117NN34), ACN42_g3867 (A0A124GS40)
